Organism: Horticoccus luteus. Proteins placed by automatic annotation (unreviewed entries).

Member: preQ1 synthase (EC 1.7.1.13). Genes: queF (K0B96_12580, A0A8F9XFI8)
  7-aminomethyl-7-carbaguanine + 2 NADP(+) = 7-cyano-7-carbaguanine + 2 NADPH + 3 H(+) [RHEA:13409]
Member: tRNA-guanosine(34) preQ1 transglycosylase (EC 2.4.2.29). Genes: tgt (K0B96_11740, A0A8F9TTF9)
  7-aminomethyl-7-carbaguanine + guanosine(34) in tRNA = 7-aminomethyl-7-carbaguanosine(34) in tRNA + guanine [RHEA:24104]
Member: S-adenosylmethionine:tRNA ribosyltransferase-isomerase (EC 2.4.99.17). Genes: queA (K0B96_10945, A0A8F9TRT3)
  7-aminomethyl-7-carbaguanosine(34) in tRNA + S-adenosyl-L-methionine = epoxyqueuosine(34) in tRNA + adenine + L-methionine + 2 H(+) [RHEA:32155]
Member: epoxyqueuosine reductase (EC 1.17.99.6). Genes: queH (K0B96_02365, A0A8F9XHM2)
  epoxyqueuosine(34) in tRNA + AH2 = queuosine(34) in tRNA + A + H2O [RHEA:32159]

Pathway: tRNA-queuosine biosynthesis (trna modification) in Horticoccus luteus.
